One subsystem of EMBL GEMs Asanoa ishikariensis DSM 44718, a genome-scale metabolic model of Asanoa ishikariensis DSM 44718: 13 reactions and 18 genes.
The model file names no subsystems; reactions are grouped by the subsystem or pathway that their identifiers have in BiGG, VMH, KEGG or MetaCyc, so a group may be only a fragment of its pathway.

1. Alanyl aminopeptidase (cys-gly), EC 3.4.13.18
   Cys-Gly + H2O → L-Cysteine + Glycine  (cytosol)
   Genes: WP_090789311.1 or WP_090790285.1 or WP_090791756.1

2. Cysteine synthase  Thiosulfate, EC 2.5.1.47, 2.5.1.49, 4.2.99.8
   O-Acetyl-L-serine + Reduced thioredoxin + Thiosulfate ⇌ Acetate + L-Cysteine + H+ + Sulfite + Oxidized thioredoxin  (cytosol)
   Genes: WP_090804018.1

3. Cysteine Desulfhydrase, EC 4.4.1.8
   L-Cysteine + H2O → Hydrogen sulfide + Ammonium + Pyruvate  (cytosol)
   Genes: WP_090800375.1

4. Cysteine synthase, EC 2.5.1.65
   O-Acetyl-L-serine + Hydrogen sulfide → Acetate + L-Cysteine + H+  (cytosol)
   Genes: WP_090786877.1 or WP_090788712.1 or WP_090804018.1

5. Cysteine transaminase, EC 2.6.1.3
   2-Oxoglutarate + L-Cysteine ⇌ L-Glutamate + Mercaptopyruvate  (cytosol)
   Genes: WP_090792460.1

6. Cysteine synthase, EC 2.5.1.47, 2.5.1.65
   O-Acetyl-L-serine + Hydrogen sulfide → Acetate + L-Cysteine  (cytosol)
   Genes: WP_090804018.1

7. Sulfate adenyltransferase, EC 2.7.7.4
   ATP + GTP + H2O + Sulfate → Adenosine 5'-phosphosulfate + GDP + Phosphate + Diphosphate  (cytosol)
   Genes: WP_090787895.1 or (WP_090792069.1 and WP_090792072.1)

8. Adenylyl-sulfate kinase, EC 2.7.1.25
   Adenosine 5'-phosphosulfate + ATP → ADP + H+ + 3'-Phosphoadenylyl sulfate  (cytosol)
   Genes: WP_090791185.1 or (WP_090792069.1 and WP_090792072.1)

9. Phosphoadenylyl-sulfate reductase (thioredoxin), EC 1.8.4.8
   3'-Phosphoadenylyl sulfate + Reduced thioredoxin → 2 H+ + Adenosine 3',5'-bisphosphate + Sulfite + Oxidized thioredoxin  (cytosol)
   Genes: WP_090792881.1 or WP_090793777.1 or WP_090799016.1

10. 3',5'-bisphosphate nucleotidase, EC 3.1.3.7
   H2O + Adenosine 3',5'-bisphosphate → AMP + Phosphate  (cytosol)
   Genes: WP_090792066.1

11. Phosphoadenylyl-sulfate reductase (glutaredoxin), EC 1.8.4.8
   Glutaredoxin (reduced) + 3'-Phosphoadenylyl sulfate → Glutaredoxin (oxidized) + 2 H+ + Adenosine 3',5'-bisphosphate + Sulfite  (cytosol)
   Genes: WP_090792504.1

12. Serine O-acetyltransferase, EC 2.3.1.30
   Acetyl-CoA + L-Serine ⇌ O-Acetyl-L-serine + CoA  (cytosol)
   Genes: WP_090790859.1

13. O-acetyl-L-serine sulfhydrylase, EC 2.5.1.47
   O-Acetyl-L-serine + Thiosulfate → Acetate + S-Sulfo-L-cysteine  (cytosol)
   Genes: WP_090804018.1

Genes: WP_090791185.1, WP_090792069.1, WP_090792072.1, WP_090804018.1, WP_090789311.1, WP_090790285.1, WP_090791756.1, WP_090792066.1, WP_090800375.1, WP_090786877.1, WP_090788712.1, WP_090792460.1, WP_090792881.1, WP_090793777.1, WP_090799016.1, WP_090792504.1, WP_090787895.1, WP_090790859.1

Subsystem: Cysteine Metabolism